# Ct55l1
Organism: Rattus norvegicus (translated from human by orthology)
Evidence: text mining, prediction, high-throughput screens or automatic expansion of pathway diagrams; not curated as such by hand
Identifier: A0A0G2K9A4

Text-mined or predicted regulation:
Transcription factors without a cited paper, each regulates transcription of Ct55l1: A0A8I5ZMQ8, Fos [PAZAR, DoRothEA confidence D]